CTP biosynthesis via de novo pathway in Virgibacillus phasianinus

Class: Pyrimidine metabolism. Proteins placed by automatic annotation (unreviewed entries).

Sub-pathway: UDP from UMP (UMPK route)
Step 1 of 1: UMP kinase (EC 2.7.4.22). Genes: pyrH (CFK37_15700, A0A220U620)
  UMP + ATP = UDP + ADP [RHEA:24400]

Sub-pathway: CTP from UDP
Step 2 of 2: CTP synthase (glutamine hydrolyzing) (EC 6.3.4.2). Genes: pyrG (CFK37_07745, A0A220U1U6)
  UTP + L-glutamine + ATP + H2O = CTP + L-glutamate + ADP + phosphate + 2 H(+) [RHEA:26426]
  L-glutamine + H2O = L-glutamate + NH4(+) [RHEA:15889]
  UTP + NH4(+) + ATP = CTP + ADP + phosphate + 2 H(+) [RHEA:16597]
